Archaeal ribosomal proteins in Singulisphaera acidiphila DSM 18658

Genome GCF_000242455.2 (Planctomycetota); 1 of 33 orthologous groups present.

- RPS27A, Ribosomal protein S27E (COG2051): SINAC_RS15625 (WP_015246604.1, 336 aa)
Not found in this genome: Rpl7Ae (COG1358), RPP1A (COG2058), RPL13 (COG4352), RPL14A (COG2163), RPL15A (COG1632), RPL18A (COG1727), RPL19A (COG2147), RPL20A (COG2157), RPL21A (COG2139), RPL24A (COG2075), RPL30E (COG1911), RPL31A (COG2097), Rpl32e (COG1717), RPL34A (COG2174), Rpl35A (COG2451), RPL43A (COG1997), RPL37A (COG2126), RPL39 (COG2167), RPL40A (COG1552), RPL42A (COG1631), RPS3A (COG1890), RPS4A (COG1471), RPS6A (COG2125), RPS8A (COG2007), RPS17A (COG1383), RPS19A (COG2238), RPS24A (COG2004), RPS25 (COG4901), RPS26B (COG4830), RPS27ae (COG1998), RPS28A (COG2053), RPS30 (COG4919)
